Pathway: Cysteine and methionine metabolism - Methanocaldococcus infernus
KEGG pathway mif00270
Organism: Methanocaldococcus infernus (Prokaryotes > Archaea > Methanobacteriota > Methanocaldococcus)
Projected from a reference pathway through KEGG orthologs, so not all of it need apply to this organism.
Class: Metabolism > Amino acid metabolism

Cysteine and methionine are sulfur-containing amino acids. Cysteine is synthesized from serine through different pathways in different organism groups. In bacteria and plants, cysteine is converted from serine (via acetylserine) by transfer of hydrogen sulfide. In animals, methionine-derived homocysteine is used as sulfur source and its condensation product with serine (cystathionine) is converted to cysteine. Cysteine is metabolized to pyruvate in multiple routes. Methionine is an essential amino acid, which animals cannot synthesize. In bacteria and plants, methionine is synthesized from aspartate. S-Adenosylmethionine (SAM), synthesized from methionine and ATP, is a methyl group donor in many important transfer reactions including DNA methylation for regulation of gene expression. SAM may also be used to regenerate methionine in the methionine salvage pathway.

Methionine biosynthesis, aspartate => homoserine => methionine (module M00017, partly present)
1) L-Aspartate => 4-Phospho-L-aspartate. ATP + L-Aspartate <=> ADP + 4-Phospho-L-aspartate (R00480, EC 2.7.2.4). Catalysed by aspartate kinase: Metin_0677.
2) 4-Phospho-L-aspartate => L-Aspartate 4-semialdehyde. L-Aspartate 4-semialdehyde + Orthophosphate + NADP+ <=> 4-Phospho-L-aspartate + NADPH + H+ (R02291, EC 1.2.1.11). Catalysed by aspartate-semialdehyde dehydrogenase: Metin_0105.
3) L-Aspartate 4-semialdehyde <=> L-Homoserine. L-Homoserine + NAD+ <=> L-Aspartate 4-semialdehyde + NADH + H+ (R01773, EC 1.1.1.3). Catalysed by homoserine dehydrogenase: Metin_0011. Alternatively: L-Homoserine + NADP+ <=> L-Aspartate 4-semialdehyde + NADPH + H+ (R01775, EC 1.1.1.3). Catalysed by homoserine dehydrogenase: Metin_0011.
4) L-Homoserine <=> O-Succinyl-L-homoserine. Reaction R01777. No gene is listed for this step.
5) O-Succinyl-L-homoserine => L-Cystathionine. Reaction R03260. No gene is listed for this step.
6) From the product of step 3: L-Homoserine => O-Phospho-L-homoserine. ATP + L-Homoserine <=> ADP + O-Phospho-L-homoserine (R01771, EC 2.7.1.39). Catalysed by homoserine kinase: Metin_1203.
7) O-Phospho-L-homoserine => L-Cystathionine. Reaction R13363. No gene is listed for this step.
8) L-Cystathionine => L-Homocysteine. Reaction R01286. No gene is listed for this step.
9) L-Homocysteine => L-Methionine. 5-Methyltetrahydropteroyltri-L-glutamate + L-Homocysteine <=> Tetrahydropteroyltri-L-glutamate + L-Methionine (R04405, EC 2.1.1.14). Catalysed by 5-methyltetrahydropteroyltriglutamate--homocysteine methyltransferase: Metin_0543.

Methionine degradation (module M00035, partly present)
1) L-Methionine => S-Adenosyl-L-methionine. Orthophosphate + Diphosphate + S-Adenosyl-L-methionine <=> ATP + L-Methionine + H2O (R00177, EC 2.5.1.6). Catalysed by S-adenosylmethionine synthetase: Metin_1164.
2) S-Adenosyl-L-methionine => S-Adenosyl-L-homocysteine. S-Adenosyl-L-methionine + DNA cytosine <=> S-Adenosyl-L-homocysteine + 5-Methylcytosine in DNA (R04858, EC 2.1.1.37). Catalysed by DNA (cytosine-5)-methyltransferase 1: Metin_0206, Metin_1396.
3) S-Adenosyl-L-homocysteine => L-Homocysteine. Reaction R00192. No gene is listed for this step.
4) L-Serine + L-Homocysteine => L-Cystathionine. Reaction R01290. No gene is listed for this step.

Further reactions
S-Adenosyl-L-methionine => S-Adenosylmethioninamine. S-Adenosyl-L-methionine + H+ <=> S-Adenosylmethioninamine + CO2 (R00178, EC 4.1.1.50). Catalysed by S-adenosylmethionine decarboxylase: Metin_1356.
S-Adenosylmethioninamine => 5'-Methylthioadenosine. S-Adenosylmethioninamine + Putrescine <=> 5'-Methylthioadenosine + Spermidine (R01920, EC 2.5.1.16). Catalysed by spermidine synthase: Metin_1357.
S-Methyl-5-thio-D-ribose 1-phosphate <=> S-Methyl-5-thio-D-ribulose 1-phosphate (R04420, EC 5.3.1.23). Catalysed by methylthioribose-1-phosphate isomerase: Metin_0745.
5'-Methylthioadenosine => 5'-S-Methyl-5'-thioinosine. 5'-Methylthioadenosine + H2O <=> 5'-S-Methyl-5'-thioinosine + Ammonia (R09660, EC 3.5.4.31). Catalysed by 5-methylthioadenosine/S-adenosylhomocysteine deaminase: Metin_1114.
5'-S-Methyl-5'-thioinosine => S-Methyl-5-thio-D-ribose 1-phosphate. 5'-S-Methyl-5'-thioinosine + Orthophosphate <=> Hypoxanthine + S-Methyl-5-thio-D-ribose 1-phosphate (R09668, EC 2.4.2.44). Catalysed by 5'-methylthioinosine phosphorylase: Metin_1209.
L-Aspartate 4-semialdehyde => L-Homocysteine. Hydrogen sulfide + L-Aspartate 4-semialdehyde + 2 Reduced ferredoxin + 2 H+ <=> L-Homocysteine + H2O + 2 Oxidized ferredoxin (R12505, EC 2.8.1.16). Catalysed by L-aspartate semialdehyde sulfurtransferase: Metin_0262; L-aspartate semialdehyde sulfurtransferase ferredoxin: Metin_0263, Metin_0858.
L-Homocysteine => S-Inosyl-L-homocysteine. S-Inosyl-L-homocysteine + H2O <=> Inosine + L-Homocysteine (R12588, EC 3.13.1.9). Catalysed by S-inosyl-L-homocysteine hydrolase: Metin_0659.
S-Inosyl-L-homocysteine => S-Adenosyl-L-homocysteine. S-Adenosyl-L-homocysteine + H2O <=> S-Inosyl-L-homocysteine + Ammonia (R00193, EC 3.5.4.28). Catalysed by 5-methylthioadenosine/S-adenosylhomocysteine deaminase: Metin_1114.
2-Oxobutanoate <=> (S)-2-Aminobutanoate. (S)-2-Aminobutanoate + 2-Oxoglutarate <=> 2-Oxobutanoate + L-Glutamate (R10991, EC 2.6.1.42). Catalysed by branched-chain amino acid aminotransferase: Metin_1041.
L-Cysteine <=> Pyruvate. L-Cysteine + H2O <=> Hydrogen sulfide + Pyruvate + Ammonia (R00782, EC 4.4.1.28). Catalysed by L-cysteine desulfidase: Metin_1014.
3-Sulfino-L-alanine => 3-Sulfinylpyruvate. 3-Sulfino-L-alanine + 2-Oxoglutarate <=> 3-Sulfinylpyruvate + L-Glutamate (R02619, EC 2.6.1.1). Catalysed by aspartate aminotransferase: Metin_0592.
L-Cysteine <=> Mercaptopyruvate. L-Cysteine + 2-Oxoglutarate <=> Mercaptopyruvate + Glutamate (R00896, EC 2.6.1.1). Catalysed by aspartate aminotransferase: Metin_0592.
L-Cysteate <=> 3-Sulfopyruvate. L-Cysteate + 2-Oxoglutarate <=> 3-Sulfopyruvate + L-Glutamate (R02433, EC 2.6.1.1). Catalysed by aspartate aminotransferase: Metin_0592.
3-Phosphonooxypyruvate <=> 3-Phospho-D-glycerate. 3-Phospho-D-glycerate + NAD+ <=> 3-Phosphonooxypyruvate + NADH + H+ (R01513, EC 1.1.1.95). Catalysed by D-3-phosphoglycerate dehydrogenase / 2-oxoglutarate reductase: Metin_0517.
(2R)-3-Sulfolactate <=> 3-Sulfopyruvate. (2R)-3-Sulfolactate + NAD+ <=> 3-Sulfopyruvate + NADH + H+ (R07136, EC 1.1.1.37). Catalysed by malate dehydrogenase: Metin_1004.

Compounds on the reference map, across all species
S-Adenosyl-L-methionine; S-Adenosyl-L-homocysteine; Pyruvate; L-Alanine; L-Aspartate; Glutathione; Sulfate; L-Serine; L-Methionine; Sulfite; L-Cysteine; 2-Oxobutanoate; L-Homocysteine; 5'-Methylthioadenosine; 3-Phospho-D-glycerate; L-Homoserine; Hydrogen sulfide; Methanethiol; L-Aspartate 4-semialdehyde; L-Cystine; L-Cysteate; 3-Sulfino-L-alanine; D-Cysteine; Mercaptopyruvate; O-Acetyl-L-serine; O-Phospho-L-serine; O-Acetyl-L-homoserine; O-Succinyl-L-homoserine; S-Adenosylmethioninamine; 4-Methylthio-2-oxobutanoic acid; 1-Aminocyclopropane-1-carboxylate; L-Homocystine; Thiocysteine; Dehydroalanine; L-Cystathionine; (S)-2-Aminobutanoate; L-Methionine S-oxide; 4-Phospho-L-aspartate; 5-Methylthio-D-ribose; N-Formylmethionine; 3-Phosphonooxypyruvate; S-Inosyl-L-homocysteine; S-Ribosyl-L-homocysteine; S-Methyl-5-thio-D-ribose 1-phosphate; S-Methyl-5-thio-D-ribulose 1-phosphate; Nicotianamine; Aminoacyl-L-methionine; S-Glutathionyl-L-cysteine; 3-Sulfinylpyruvate; 3-Sulfopyruvate; 3-Mercaptolactate; S-Sulfo-L-cysteine; Ethylene; 3-(Methylthio)propanoate; Sulfur dioxide; 1-Deoxy-D-xylulose 5-phosphate; HSO3-; (S)-3-Sulfolactate; (2R)-3-Sulfolactate; 1,2-Dihydroxy-5-(methylthio)pent-1-en-3-one; 2,3-Diketo-5-methylthiopentyl-1-phosphate; 2-Hydroxy-3-keto-5-methylthiopentenyl-1-phosphate; N-Acyl-L-homoserine lactone; 5'-S-Methyl-5'-thioinosine; gamma-L-Glutamyl-L-2-aminobutyrate; Ophthalmate; S-Methyl-1-thio-D-xylulose 5-phosphate

Related pathways
Glycolysis / Gluconeogenesis; Alanine, aspartate and glutamate metabolism; Glycine, serine and threonine metabolism; Valine, leucine and isoleucine biosynthesis; Glutathione metabolism; Pyruvate metabolism; Propanoate metabolism; Pantothenate and CoA biosynthesis; Terpenoid backbone biosynthesis; Sulfur metabolism
